Drug metabolism - cytochrome P450 - Ochotona curzoniae (black-lipped pika)
KEGG pathway ocz00982
Organism: Ochotona curzoniae (black-lipped pika) (Eukaryotes > Animals > Mammals > Lagomorpha)
Genes are placed on KEGG's reference pathway by orthology. The organism may not use every step.
Class: Metabolism > Xenobiotics biodegradation and metabolism

[Reactions]
* Morphine (BAN) => Morphine-3-glucuronide. Morphine + UDP-glucuronate <=> Morphine-3-glucuronide + UDP (R08262, EC 2.4.1.17). Catalysed by glucuronosyltransferase: 121147041, 121147054, 121147067, 121147087, 121147581, 121151119, 121151165, 121151167.
* Morphine (BAN) => Morphine-6-glucuronide. Morphine + UDP-glucuronate <=> Morphine-6-glucuronide + UDP (R08263, EC 2.4.1.17). Catalysed by glucuronosyltransferase: 121147041, 121147054, 121147067, 121147087, 121147581, 121151119, 121151165, 121151167.
* Codeine (USP) => Codeine-6-glucuronide. UDP-glucuronate + Codeine <=> UDP + Codeine-6-glucuronide (R08261, EC 2.4.1.17). Catalysed by glucuronosyltransferase: 121147041, 121147054, 121147067, 121147087, 121147581, 121151119, 121151165, 121151167.
* Aldophosphamide => 4-Glutathionyl cyclophosphamide. Aldophosphamide + Glutathione <=> 4-Glutathionyl cyclophosphamide + H2O (R08280, EC 2.5.1.18). Catalysed by prostaglandin-H2 D-isomerase / glutathione transferase: HPGDS (121147481), 121166315; glutathione S-transferase P: GSTP1 (121150042).
* Aldophosphamide => Alcophosphamide. Aldophosphamide + NADH + H+ <=> Alcophosphamide + NAD+ (R08281, EC 1.1.1.1). Catalysed by S-(hydroxymethyl)glutathione dehydrogenase / alcohol dehydrogenase: ADH5 (121147173).
* Aldophosphamide => Carboxyphosphamide. Aldophosphamide + NAD+ + H2O <=> Carboxyphosphamide + NADH + H+ (R08282, EC 1.2.1.5). Catalysed by aldehyde dehydrogenase (NAD(P)+): 121150082, ALDH3B1 (121150226).
* Aldophosphamide => Carboxyphosphamide. Aldophosphamide + NADP+ + H2O <=> Carboxyphosphamide + NADPH + H+ (R08283, EC 1.2.1.5). Catalysed by aldehyde dehydrogenase (NAD(P)+): 121150082, ALDH3B1.
* Felbamate (USPINN) => p-Hydroxyfelbamate. Felbamate + NADPH + H+ + Oxygen <=> p-Hydroxyfelbamate + NADP+ + H2O (R08303, EC 1.14.14.-). Catalysed by cytochrome P450 family 2 subfamily E1: 121163927.
* Felbamate (USPINN) => 2-Hydroxyfelbamate. Felbamate + NADPH + H+ + Oxygen <=> 2-Hydroxyfelbamate + NADP+ + H2O (R08304, EC 1.14.14.-). Catalysed by cytochrome P450 family 2 subfamily E1: 121163927.
* 2-Phenyl-1,3-propanediol monocarbamate => 3-Carbamoyl-2-phenylpropionaldehyde. 2-Phenyl-1,3-propanediol monocarbamate + NAD+ <=> 3-Carbamoyl-2-phenylpropionaldehyde + NADH + H+ (R08306, EC 1.1.1.1). Catalysed by S-(hydroxymethyl)glutathione dehydrogenase / alcohol dehydrogenase: ADH5.
* 3-Carbamoyl-2-phenylpropionaldehyde => 3-Carbamoyl-2-phenylpropionic acid. 3-Carbamoyl-2-phenylpropionaldehyde + NAD+ + H2O <=> 3-Carbamoyl-2-phenylpropionic acid + NADH + H+ (R08307, EC 1.2.1.5). Catalysed by aldehyde dehydrogenase (NAD(P)+): 121150082, ALDH3B1.
* 4-Hydroxy-5-phenyltetrahydro-1,3-oxazin-2-one => 5-Phenyl-1,3-oxazinane-2,4-dione. 4-Hydroxy-5-phenyltetrahydro-1,3-oxazin-2-one + NAD+ <=> 5-Phenyl-1,3-oxazinane-2,4-dione + NADH + H+ (R08310, EC 1.1.1.1). Catalysed by S-(hydroxymethyl)glutathione dehydrogenase / alcohol dehydrogenase: ADH5.
* Citalopram aldehyde => Citalopram propionic acid. Citalopram aldehyde + H2O + Oxygen <=> Citalopram propionic acid + Hydrogen peroxide (R08349, EC 1.2.3.1). Catalysed by aldehyde oxidase: AOX1 (121150772), 121150773, 121150949.
